flavonoid biosynthesis in Minicystis rosea
Subsystem of Minicystis-rosea (paromita98/RECONSTRUCTION-OF-GENOME-SCALE-METABOLIC-MODEL), a genome-scale metabolic model of Minicystis rosea. It holds 26 reactions and 5 genes.

reaction | equation | compartment | EC | gene rule | PMID
rxn01182_c0: 4-Coumarate:CoA ligase (AMP-forming) | ATP + CoA + 4-Coumarate → H+ + AMP + PPi + 4-Coumaroyl-CoA | cytosol | 6.2.1.12 | NZ_CP016211_1_5548395_5550164 | -
rxn01179_c0: Malonyl-CoA:4-Coumaroyl-CoA malonyltransferase(cyclizing) | 3 H+ + 3 Malonyl-CoA + 4-Coumaroyl-CoA → 3 CO2 + 4 CoA + Isosalipurpol | cytosol | 2.3.1.74, 2.3.1.120 | - | -
rxn01769_c0: flavanone lyase (decyclizing) | Isosalipurpol → Naringenin | cytosol | 5.5.1.6 | - | -
rxn01767_c0: flavanone,2-oxoglutarate:oxygen oxidoreductase (3-hydroxylating) | O2 + 2-Oxoglutarate + Naringenin → CO2 + Succinate + Aromadendrin | cytosol | 1.14.11.9 | - | -
rxn07219_c0: malonyl-CoA:4-coumaroyl-CoA malonyltransferase (cyclizing, reducing) | 4 H+ + NADPH + 3 Malonyl-CoA + 4-Coumaroyl-CoA → 3 CO2 + H2O + NADP + 4 CoA + Isoliquiritigenin | cytosol | 2.3.1.74, 2.3.1.120 | - | -
rxn04411_c0: flavanone lyase (decyclizing) | Isoliquiritigenin → Liquiritigenin | cytosol | 5.5.1.6 | - | -
rxn07786_c0: flavanone,2-oxoglutarate:oxygen oxidoreductase (3-hydroxylating) | O2 + 2-Oxoglutarate + Liquiritigenin → CO2 + Succinate + Garbanzol | cytosol | 1.14.11.9 | - | -
rxn01427_c0: Caffeate:CoA ligase (AMP-forming) | ATP + CoA + Caffeate → H+ + AMP + PPi + Caffeoyl-CoA | cytosol | 6.2.1.12 | NZ_CP016211_1_5548395_5550164 | -
rxn07778_c0: malonyl-CoA:caffeoyl-CoA malonyltransferase (cyclizing) | 3 H+ + 3 Malonyl-CoA + Caffeoyl-CoA → 3 CO2 + 4 CoA + Eriodictyol chalcone | cytosol | 2.3.1.74, 2.3.1.120 | - | -
rxn01571_c0: Ferulate:CoA ligase (AMP-forming) | ATP + CoA + Ferulate → H+ + AMP + PPi + Feruloyl-CoA | cytosol | 6.2.1.12 | NZ_CP016211_1_13304001_13305551 or NZ_CP016211_1_4373717_4372296 or NZ_CP016211_1_5282136_5280625 or NZ_CP016211_1_5548395_5550164 or NZ_CP016211_1_8035431_8036960 | -
rxn07779_c0: malonyl-CoA:feruloyl-CoA malonyltransferase (cyclizing) | 3 H+ + 3 Malonyl-CoA + Feruloyl-CoA → 3 CO2 + 4 CoA + Homoeriodictyol chalcone | cytosol | 2.3.1.74, 2.3.1.120 | - | -
rxn01590_c0: Sinapate:CoA ligase (AMP-forming) | ATP + CoA + Sinapate → H+ + AMP + PPi + Sinapoyl-CoA | cytosol | 6.2.1.12 | NZ_CP016211_1_5548395_5550164 | -
rxn01613_c0: trans-Cinnamate:CoA ligase (AMP-forming) | ATP + CoA + (E)-Cinnamate → H+ + AMP + PPi + Cinnamoyl-CoA | cytosol | 6.2.1.12 | NZ_CP016211_1_5548395_5550164 | -
rxn07777_c0: malonyl-CoA:cinnamoyl-CoA malonyltransferase (cyclizing) | 3 H+ + 3 Malonyl-CoA + Cinnamoyl-CoA → 3 CO2 + 4 CoA + Pinocembrin chalcone | cytosol | 2.3.1.74, 2.3.1.120 | - | -
rxn07780_c0: flavanone lyase (decyclizing) | Pinocembrin chalcone → Pinocembrin | cytosol | 5.5.1.6 | - | -
rxn07783_c0: flavanone,2-oxoglutarate:oxygen oxidoreductase (3-hydroxylating) | O2 + 2-Oxoglutarate + Pinocembrin → CO2 + Succinate + Pinobanksin | cytosol | 1.14.11.9 | - | -
rxn02075_c0: Flavanone lyase (decyclizing) | 2'-Hydroxychalcone → Flavanone | cytosol | 5.5.1.6 | - | -
rxn05073_c0: flavanone,2-oxoglutarate:oxygen oxidoreductase (3-hydroxylating) | O2 + 2-Oxoglutarate + Flavanone → CO2 + Succinate + Dihydroflavonol | cytosol | 1.14.11.9 | - | -
rxn02602_c0: flavanone,2-oxoglutarate:oxygen oxidoreductase (3-hydroxylating) | O2 + 2-Oxoglutarate + Eriodictyol → CO2 + Succinate + Taxifolin | cytosol | 1.14.11.9 | - | -
rxn90086_c0: Taxofolin isomerase | Taxifolin ⇌ Alphitonin-c0 | cytosol | 5.5.1.6 | - | -
rxn03414_c0: flavanone,2-oxoglutarate:oxygen oxidoreductase (3-hydroxylating) | O2 + 2-Oxoglutarate + Dihydrotricetin → CO2 + Succinate + Ampelopsin | cytosol | 1.14.11.9 | - | -
rxn04437_c0: 4-coumarate:CoA ligase (AMP-forming) | ATP + CoA + 5-Hydroxyferulate → AMP + PPi + 5-Hydroxyferuloyl-CoA | cytosol | 6.2.1.12 | NZ_CP016211_1_5548395_5550164 | -
rxn07785_c0: flavanone lyase (decyclizing) | Butein → Butin | cytosol | 5.5.1.6 | - | -
rxn07787_c0: flavanone,2-oxoglutarate:oxygen oxidoreductase (3-hydroxylating) | O2 + 2-Oxoglutarate + Butin → CO2 + Succinate + Fustin | cytosol | 1.14.11.9 | - | -
rxn15378_c0: Flavanone lyase (decyclizing) | 2'-Hydroxychalcone → (2S)-Flavanone | cytosol | 5.5.1.6 | - | -
rxn15670_c0: flavanone,2-oxoglutarate:oxygen oxidoreductase (3-hydroxylating) | O2 + 2-Oxoglutarate + (2S)-Flavanone → CO2 + Succinate + Dihydroflavonol | cytosol | 1.14.11.9 | - | -

Genes: NZ_CP016211_1_5548395_5550164, NZ_CP016211_1_13304001_13305551, NZ_CP016211_1_4373717_4372296, NZ_CP016211_1_5282136_5280625, NZ_CP016211_1_8035431_8036960